Inorganic Ion Transport and Metabolism in Mesorhizobium ciceri biovar biserrulae WSM1271
Subsystem of EMBL GEMs Mesorhizobium ciceri biovar biserrulae WSM1271, a genome-scale metabolic model of Mesorhizobium ciceri biovar biserrulae WSM1271. It holds 42 reactions and 30 genes.
The model file names no subsystems; reactions are grouped by the subsystem or pathway that their identifiers have in BiGG, VMH, KEGG or MetaCyc, so a group may be only a fragment of its pathway.

1. Calcium (Ca+2) transport out via proton antiport (periplasm) (CA2t3pp)
   Calcium [cytosol] + H+ [periplasm] => H+ [cytosol] + Calcium [periplasm]
   Genes: YP_004141728.1

2. Chloride transport out via proton antiport (2:1) (periplasm) (CLt3_2pp)
   H+ [cytosol] + 2 Chloride [periplasm] => 2 Chloride [cytosol] + H+ [periplasm]
   Genes: YP_004140169.1

3. Cuprous Oxidase (Cu+1) (CU1Opp), EC 1.16.3
   4 Cu+ + 4 H+ + O2 => 4 Cu2+ + 2 H2O  (periplasm)
   Genes: YP_004141584.1 or YP_004141750.1 or YP_004142909.1

4. Copper (Cu+2) ABC transporter (periplasm) (CU2abcpp), EC 3.6.3.4
   ATP [cytosol] + Cu2+ [cytosol] + H2O [cytosol] => ADP [cytosol] + H+ [cytosol] + Phosphate [cytosol] + Cu2+ [periplasm]
   Genes: YP_004139409.1 or YP_004141509.1

5. Glycosyl transferase (ENTERGLCT1)
   Enterochelin + UDPglucose => H+ + UDP + Enterobactin monoglycosylated  (cytosol)

6. Glycosyl transferase (ENTERGLCT2)
   UDPglucose + Enterobactin monoglycosylated => H+ + UDP + Salmochelin-S4  (cytosol)

7. FMNH2-dependent monooxygenase (FDMO), EC 1.14.14.5
   Reduced FMN + Isethionic acid + O2 => FMN + Glycolaldehyde + H+ + H2O + Sulfite  (cytosol)
   Genes: YP_004139514.1

8. FMNH2-dependent monooxygenase (methanesulfonate) (FDMO2), EC 1.14.14.5
   Reduced FMN + Methanesulfonate + O2 => Formaldehyde + FMN + H+ + H2O + Sulfite  (cytosol)
   Genes: YP_004139514.1

9. FMNH2-dependent monooxygenase (ethanesulfonate) (FDMO3)
   Ethanesulfonate + Reduced FMN + O2 => Acetaldehyde + FMN + H+ + H2O + Sulfite  (cytosol)
   Genes: YP_004139514.1

10. FMNH2-dependent monooxygenase (butanesulfonate) (FDMO4), EC 1.14.14.5
   Butanesulfonate + Reduced FMN + O2 => Butanal + FMN + H+ + H2O + Sulfite  (cytosol)
   Genes: YP_004139514.1

11. FMNH2-dependent monooxygenase (sulfoacetate) (FDMO6)
   Reduced FMN + O2 + Sulfoacetate => FMN + Glyoxylate + H+ + H2O + Sulfite  (cytosol)
   Genes: YP_004139514.1

12. Enterochelin transport (secretion periplasm) (FEENTERtex)
   Enterochelin [periplasm] + H+ [periplasm] => H+ [cytosol] + Enterochelin [extracellular space]

13. Mercury (Hg+2) ABC transporter (periplasm) (HG2abcpp)
   ATP [cytosol] + H2O [cytosol] + Hg2+ [cytosol] => ADP [cytosol] + H+ [cytosol] + Phosphate [cytosol] + Hg2+ [periplasm]
   Genes: YP_004141509.1

14. Mercury (Hg+2) transport out via proton antiport (periplasm) (HG2t3pp)
   Hg2+ [cytosol] + H+ [periplasm] => H+ [cytosol] + Hg2+ [periplasm]
   Genes: YP_004141301.1

15. Magnesium (+2) transport in via diffusion (MG2tpp)
   Magnesium [periplasm] => Magnesium [cytosol]
   Genes: YP_004141355.1

16. Magnesium (Mg+2) ABC transporter (ubtake, periplasm) (MG2uabcpp), EC 3.6.3.2
   ATP [cytosol] + H2O [cytosol] + Magnesium [periplasm] => ADP [cytosol] + H+ [cytosol] + Magnesium [cytosol] + Phosphate [cytosol]
   Genes: YP_004143047.1

17. Manganese (Mn+2) transport out via proton antiport (periplasm) (MN2t3pp)
   Mn2+ [cytosol] + H+ [periplasm] => H+ [cytosol] + Mn2+ [periplasm]
   Genes: YP_004141109.1 or YP_004141301.1

18. Molybdate transport via ABC system (periplasm) (MOBDabcpp), EC 3.6.3.29
   ATP [cytosol] + H2O [cytosol] + Molybdate [periplasm] => ADP [cytosol] + H+ [cytosol] + Molybdate [cytosol] + Phosphate [cytosol]
   Genes: (YP_004142390.1 and YP_004142391.1 and YP_004142392.1) or (YP_004142240.1 and YP_004142241.1 and YP_004142242.1 and YP_004142243.1)

19. Sodium proton antiporter (H:NA is 2) (periplasm) (NAt3_2pp)
   Sodium [cytosol] + 2 H+ [periplasm] => 2 H+ [cytosol] + Sodium [periplasm]
   Genes: YP_004139422.1

20. Sodium transport out via proton antiport (cytoplasm to periplasm) (NAt3pp)
   Sodium [cytosol] + H+ [periplasm] => H+ [cytosol] + Sodium [periplasm]
   Genes: YP_004134499.1 or YP_004140605.1 or YP_004141728.1 or YP_004142385.1

21. Ammonia reversible transport (periplasm) (NH4tpp)
   Ammonium [periplasm] <=> Ammonium [cytosol]
   Genes: YP_004140245.1 (can also be spontaneous)

22. O2 transport via diffusion (periplasm) (O2tpp)
   O2 [periplasm] <=> O2 [cytosol]
   Genes: none (spontaneous)

23. Phosphate reversible transport via symport (periplasm) (PIt2rpp)
   H+ [periplasm] + Phosphate [periplasm] <=> H+ [cytosol] + Phosphate [cytosol]
   Genes: YP_004139359.1 or YP_004140667.1

24. Salmochelin S4 transport secretion periplasm (SALCHS4tex)
   H+ [periplasm] + Salmochelin-S4 [periplasm] => H+ [cytosol] + Salmochelin-S4 [extracellular space]

25. Sulfate transport via ABC system (periplasm) (SULabcpp), EC 3.6.3.25
   ATP [cytosol] + H2O [cytosol] + Sulfate [periplasm] => ADP [cytosol] + H+ [cytosol] + Phosphate [cytosol] + Sulfate [cytosol]
   Genes: (YP_004142390.1 and YP_004142391.1 and YP_004142392.1) or (YP_004142240.1 and YP_004142241.1 and YP_004142242.1 and YP_004142243.1)

26. Thiosulfate transport via ABC system (periplasm) (TSULabcpp), EC 3.6.3.25
   ATP [cytosol] + H2O [cytosol] + Thiosulfate [periplasm] => ADP [cytosol] + H+ [cytosol] + Phosphate [cytosol] + Thiosulfate [cytosol]
   Genes: YP_004142240.1 and YP_004142241.1 and YP_004142242.1 and YP_004142243.1

27. Zinc (Zn+2) ABC transporter, efflux (periplasm) (ZN2abcpp), EC 3.6.3.5
   ATP [cytosol] + H2O [cytosol] + Zinc [cytosol] => ADP [cytosol] + H+ [cytosol] + Phosphate [cytosol] + Zinc [periplasm]
   Genes: YP_004141509.1

28. Zinc (Zn+2) transport out via proton antiport (periplasm) (ZN2t3pp)
   Zinc [cytosol] + H+ [periplasm] => H+ [cytosol] + Zinc [periplasm]
   Genes: YP_004141109.1 or YP_004141301.1

29. Cadmium (Cd+2) ABC transporter (periplasm) (CD2abcpp), EC 3.6.3.46
   ATP [cytosol] + Cadmium [cytosol] + H2O [cytosol] => ADP [cytosol] + H+ [cytosol] + Phosphate [cytosol] + Cadmium [periplasm]
   Genes: YP_004141509.1

30. Cadmium (+2) transport in via permease (no H+) (CD2tpp)
   Cadmium [periplasm] => Cadmium [cytosol]

31. Cadmium (Cd+2) transport out via proton antiport (periplasm) (CD2t3pp)
   Cadmium [cytosol] + H+ [periplasm] => H+ [cytosol] + Cadmium [periplasm]
   Genes: YP_004141109.1 or YP_004141301.1

32. Cobalt (Co+2) ABC transporter (periplasm) (COBALT2abcpp)
   ATP [cytosol] + Co2+ [cytosol] + H2O [cytosol] => ADP [cytosol] + H+ [cytosol] + Phosphate [cytosol] + Co2+ [periplasm]
   Genes: YP_004141509.1

33. Cobalt transport in via permease (no H+) (COBALT2tpp)
   Co2+ [periplasm] => Co2+ [cytosol]
   Genes: YP_004141355.1

34. Cobalt (Co+2) transport out via proton antiport (periplasm) (COBALT2t3pp)
   Co2+ [cytosol] + H+ [periplasm] => H+ [cytosol] + Co2+ [periplasm]
   Genes: YP_004141109.1 or YP_004141301.1

35. Iron (II) transport via ABC system (periplasm) (FE2abcpp)
   ATP [cytosol] + H2O [cytosol] + Fe2+ [periplasm] => ADP [cytosol] + Fe2+ [cytosol] + H+ [cytosol] + Phosphate [cytosol]
   Genes: YP_004144193.1

36. Iron (Fe+2) transport out via proton antiport (periplasm) (FE2t3pp)
   Fe2+ [cytosol] + H+ [periplasm] => H+ [cytosol] + Fe2+ [periplasm]
   Genes: YP_004141301.1

37. Ferroxidase (FEROpp), EC 1.16.3.1
   4 Fe2+ + 4 H+ + O2 => 4 Fe3+ + 2 H2O  (periplasm)
   Genes: YP_004141584.1 or YP_004141750.1 or YP_004142909.1

38. Potassium transport in via proton symport (periplasm) (Kt2pp)
   H+ [periplasm] + Potassium [periplasm] => H+ [cytosol] + Potassium [cytosol]
   Genes: YP_004142425.1

39. Potassium transport out via proton antiport (periplasm) (Kt3pp)
   Potassium [cytosol] + H+ [periplasm] => H+ [cytosol] + Potassium [periplasm]
   Genes: YP_004140919.1 or YP_004141728.1 or YP_004142385.1 or YP_004143256.1

40. Nickle (Ni+2) ABC transporter (periplasm) (NI2abcpp), EC 3.6.3.24
   ATP [cytosol] + H2O [cytosol] + Nickel [cytosol] => ADP [cytosol] + H+ [cytosol] + Phosphate [cytosol] + Nickel [periplasm]
   Genes: YP_004141509.1

41. Nickel (+2) transport in via permease (no H+) (NI2tpp)
   Nickel [periplasm] => Nickel [cytosol]
   Genes: YP_004141355.1

42. Nickle (Ni+2) transport out via proton antiport (periplasm) (NI2t3pp)
   Nickel [cytosol] + H+ [periplasm] => H+ [cytosol] + Nickel [periplasm]
   Genes: YP_004141109.1 or YP_004141301.1

Genes: YP_004141728.1, YP_004141509.1, YP_004141109.1, YP_004141301.1, YP_004140169.1, YP_004141355.1, YP_004141584.1, YP_004141750.1, YP_004142909.1, YP_004139409.1, YP_004139514.1, YP_004144193.1, YP_004142425.1, YP_004140919.1, YP_004142385.1, YP_004143256.1, YP_004143047.1, YP_004142390.1, YP_004142391.1, YP_004142392.1, YP_004142240.1, YP_004142241.1, YP_004142242.1, YP_004142243.1, YP_004139422.1, YP_004134499.1, YP_004140605.1, YP_004140245.1, YP_004139359.1, YP_004140667.1